Organism: Quercus lobata
Source: MapMan bin assignment (PLAZA 5.0)

Arsenate reductase (1):
- QL07p042869

Arsenate reductase (3):
- STR16 (sulfurtransferase protein 16)
- QL11p049930
- STR18 (sulfurtransferase 18)

Glutathione-mediated detoxification (20):
- QL08p057381
- LOC115954205 (glutathione S-transferase L3-like)
- QL07p045771
- LOC115957853 (protein IN2-1 homolog B-like)
- QL07p045789
- QL07p045757
- QL04p016209
- LOC115953409 (glutathione S-transferase L3-like)
- LOC115988523 (glutathione S-transferase L3-like)
- QL05p086857
- LOC115953407 (glutathione S-transferase L3-like)
- QL04p016032
- QL05p086903
- LOC115961054 (glutathione gamma-glutamylcysteinyltransferase 3-like)
- QL07p045744
- LOC115957852 (protein IN2-1 homolog B-like)
- LOC115962285 (glutathione gamma-glutamylcysteinyltransferase 1-like)
- QL05p086870
- QL05p008798
- LOC115953413 (glutathione S-transferase L3-like)

Vacuolar sequestration (3):
QL05p053953 LOC115991729 LOC115991185

MapMan bin: External stimuli response > toxic compounds > arsenic
Identifier: 26.7.2
Parent bin: External stimuli response > toxic compounds
Child terms with annotated genes: External stimuli response > toxic compounds > arsenic > arsenate reductase (ACR2) (1); External stimuli response > toxic compounds > arsenic > arsenate reductase (HAC) (3); External stimuli response > toxic compounds > arsenic > glutathione-mediated detoxification (20); External stimuli response > toxic compounds > arsenic > vacuolar sequestration (3)
